A KEGG organism pathway
Organism: Planococcus faecalis (Prokaryotes > Bacteria > Bacilli > Planococcus)
Genes are placed on KEGG's reference pathway by orthology. The organism may not use every step.

## Reaction sequence 1
Step 1: Pyruvate + Thiamin diphosphate => 2-(alpha-Hydroxyethyl)thiamine diphosphate. Pyruvate + Thiamin diphosphate <=> 2-(alpha-Hydroxyethyl)thiamine diphosphate + CO2 (R00014, EC 1.2.4.1). Catalysed by pyruvate dehydrogenase E1 component subunit alpha: AJGP001_11985; pyruvate dehydrogenase E1 component subunit beta: AJGP001_11980.
Step 2: 2-(alpha-Hydroxyethyl)thiamine diphosphate + Enzyme N6-(lipoyl)lysine <=> [Dihydrolipoyllysine-residue acetyltransferase] S-acetyldihydrolipoyllysine + Thiamin diphosphate (R03270, EC 1.2.4.1). Catalysed by pyruvate dehydrogenase E1 component subunit alpha: AJGP001_11985; pyruvate dehydrogenase E1 component subunit beta: AJGP001_11980.
Step 3: [Dihydrolipoyllysine-residue acetyltransferase] S-acetyldihydrolipoyllysine => Acetyl-CoA + Enzyme N6-(dihydrolipoyl)lysine. Acetyl-CoA + Enzyme N6-(dihydrolipoyl)lysine <=> CoA + [Dihydrolipoyllysine-residue acetyltransferase] S-acetyldihydrolipoyllysine (R02569, EC 2.3.1.12). Catalysed by pyruvate dehydrogenase E2 component (dihydrolipoyllysine-residue acetyltransferase): AJGP001_11975.
Alternative to steps 1-3: Pyruvate => Acetyl-CoA. Pyruvate + CoA + NAD+ <=> Acetyl-CoA + CO2 + NADH + H+ (R00209, EC 1.2.1.104). Catalysed by pyruvate dehydrogenase E1 component subunit alpha: AJGP001_11985; pyruvate dehydrogenase E1 component subunit beta: AJGP001_11980; dihydrolipoyl dehydrogenase: AJGP001_08025, AJGP001_11970; pyruvate dehydrogenase E2 component (dihydrolipoyllysine-residue acetyltransferase): AJGP001_11975.
Step 4: Enzyme N6-(dihydrolipoyl)lysine <=> Enzyme N6-(lipoyl)lysine. Enzyme N6-(dihydrolipoyl)lysine + NAD+ <=> Enzyme N6-(lipoyl)lysine + NADH + H+ (R07618, EC 1.8.1.4). Catalysed by dihydrolipoyl dehydrogenase: AJGP001_08025, AJGP001_11970.

## Reaction sequence 2
Step 1: Glycine + Lipoylprotein <=> [Protein]-S8-aminomethyldihydrolipoyllysine + CO2 (R03425, EC 1.4.4.2). Catalysed by glycine cleavage system P protein (glycine dehydrogenase) subunit 1: AJGP001_07885; glycine cleavage system P protein (glycine dehydrogenase) subunit 2: AJGP001_07890.
Step 2: [Protein]-S8-aminomethyldihydrolipoyllysine + Tetrahydrofolate <=> Dihydrolipoylprotein + 5,10-Methylenetetrahydrofolate + Ammonia (R04125, EC 2.1.2.10). Catalysed by glycine cleavage system T protein (aminomethyltransferase): AJGP001_07880.
Step 3: Dihydrolipoylprotein <=> Lipoylprotein. Dihydrolipoylprotein + NAD+ <=> Lipoylprotein + NADH + H+ (R03815, EC 1.8.1.4). Catalysed by dihydrolipoyl dehydrogenase: AJGP001_08025, AJGP001_11970.
Step 4: From the substrate of step 2: Glycine + Tetrahydrofolate => Ammonia + 5,10-Methylenetetrahydrofolate. Glycine + Tetrahydrofolate + NAD+ <=> 5,10-Methylenetetrahydrofolate + Ammonia + CO2 + NADH + H+ (R01221, EC 1.4.1.27). Catalysed by glycine cleavage system P protein (glycine dehydrogenase) subunit 1: AJGP001_07885; glycine cleavage system P protein (glycine dehydrogenase) subunit 2: AJGP001_07890; dihydrolipoyl dehydrogenase: AJGP001_08025, AJGP001_11970; glycine cleavage system T protein (aminomethyltransferase): AJGP001_07880; glycine cleavage system H protein: AJGP001_05715.

## Reaction sequence 3
Step 1: Octanoyl-[acp] => [Glycine cleavage system H]-N6-octanoyl-L-lysine. Octanoyl-[acp] + Glycine cleavage system H <=> [Glycine cleavage system H]-N6-octanoyl-L-lysine + Acyl-carrier protein (R12428, EC 2.3.1.181). Catalysed by lipoyl(octanoyl) transferase: AJGP001_07905.
Step 2: [Glycine cleavage system H]-N6-octanoyl-L-lysine => Dihydrolipoylprotein. [Glycine cleavage system H]-N6-octanoyl-L-lysine + [Fe-S] cluster scaffold protein carrying a [4Fe-4S]2+ cluster + 2 S-Adenosyl-L-methionine + 2 Reduced [2Fe-2S] ferredoxin + 8 H+ <=> Dihydrolipoylprotein + [Fe-S] cluster scaffold protein + 2 Hydrogen sulfide + 4 Fe2+ + 2 L-Methionine + 2 5'-Deoxyadenosine + 2 Oxidized [2Fe-2S] ferredoxin (R12424, EC 2.8.1.8). Catalysed by lipoyl synthase: AJGP001_05810.
Step 3: Dihydrolipoylprotein => Enzyme N6-(dihydrolipoyl)lysine. Dihydrolipoylprotein + Lipoyl-carrier protein E2 <=> Glycine cleavage system H + Enzyme N6-(dihydrolipoyl)lysine (R12432, EC 2.3.1.204). Catalysed by lipoyl-[GcvH]:protein N-lipoyltransferase: AJGP001_14190.

## Further reactions
[Lipoyl-carrier protein E2]-N6-octanoyl-L-lysine => Enzyme N6-(dihydrolipoyl)lysine. [Lipoyl-carrier protein E2]-N6-octanoyl-L-lysine + [Fe-S] cluster scaffold protein carrying a [4Fe-4S]2+ cluster + 2 S-Adenosyl-L-methionine + 2 Reduced [2Fe-2S] ferredoxin + 8 H+ <=> Enzyme N6-(dihydrolipoyl)lysine + [Fe-S] cluster scaffold protein + 2 Hydrogen sulfide + 4 Fe2+ + 2 L-Methionine + 2 5'-Deoxyadenosine + 2 Oxidized [2Fe-2S] ferredoxin (R12423, EC 2.8.1.8). Catalysed by lipoyl synthase: AJGP001_05810.
Links Enzyme N6-(dihydrolipoyl)lysine + 2-Methylpropanoyl-CoA and [Dihydrolipoyllysine-residue (2-methylpropanoyl)transferase] S-(2-methylpropanoyl)dihydrolipoyllysine. 2-Methylpropanoyl-CoA + Enzyme N6-(dihydrolipoyl)lysine <=> CoA + [Dihydrolipoyllysine-residue (2-methylpropanoyl)transferase] S-(2-methylpropanoyl)dihydrolipoyllysine (R02662, EC 2.3.1.168). Catalysed by 2-oxoisovalerate dehydrogenase E2 component (dihydrolipoyl transacylase): AJGP001_08040.
Links Enzyme N6-(dihydrolipoyl)lysine + (S)-2-Methylbutanoyl-CoA and [Dihydrolipoyllysine-residue (2-methylpropanoyl)transferase] S-(2-methylbutanoyl)dihydrolipoyllysine. (S)-2-Methylbutanoyl-CoA + Enzyme N6-(dihydrolipoyl)lysine <=> CoA + [Dihydrolipoyllysine-residue (2-methylpropanoyl)transferase] S-(2-methylbutanoyl)dihydrolipoyllysine (R03174, EC 2.3.1.168). Catalysed by 2-oxoisovalerate dehydrogenase E2 component (dihydrolipoyl transacylase): AJGP001_08040.
Links Enzyme N6-(dihydrolipoyl)lysine + 3-Methylbutanoyl-CoA and [Dihydrolipoyllysine-residue (2-methylpropanoyl)transferase] S-(3-methylbutanoyl)dihydrolipoyllysine. 3-Methylbutanoyl-CoA + Enzyme N6-(dihydrolipoyl)lysine <=> CoA + [Dihydrolipoyllysine-residue (2-methylpropanoyl)transferase] S-(3-methylbutanoyl)dihydrolipoyllysine (R04097, EC 2.3.1.168). Catalysed by 2-oxoisovalerate dehydrogenase E2 component (dihydrolipoyl transacylase): AJGP001_08040.
2-Oxoglutarate + Thiamin diphosphate => 3-Carboxy-1-hydroxypropyl-ThPP. 2-Oxoglutarate + Thiamin diphosphate <=> 3-Carboxy-1-hydroxypropyl-ThPP + CO2 (R00621, EC 1.2.4.2). Catalysed by 2-oxoglutarate dehydrogenase E1 component: AJGP001_09230.
3-Carboxy-1-hydroxypropyl-ThPP + Enzyme N6-(lipoyl)lysine <=> [Dihydrolipoyllysine-residue succinyltransferase] S-succinyldihydrolipoyllysine + Thiamin diphosphate (R03316, EC 1.2.4.2). Catalysed by 2-oxoglutarate dehydrogenase E1 component: AJGP001_09230.
Links Thiamin diphosphate + 3-Methyl-2-oxobutanoic acid and 2-Methyl-1-hydroxypropyl-ThPP. 3-Methyl-2-oxobutanoic acid + Thiamin diphosphate <=> 2-Methyl-1-hydroxypropyl-ThPP + CO2 (R07599, EC 1.2.4.4). Catalysed by 2-oxoisovalerate dehydrogenase E1 component subunit alpha: AJGP001_08030; 2-oxoisovalerate dehydrogenase E1 component subunit beta: AJGP001_08035.
Links 2-Methyl-1-hydroxypropyl-ThPP + Enzyme N6-(lipoyl)lysine and Thiamin diphosphate + [Dihydrolipoyllysine-residue (2-methylpropanoyl)transferase] S-(2-methylpropanoyl)dihydrolipoyllysine. 2-Methyl-1-hydroxypropyl-ThPP + Enzyme N6-(lipoyl)lysine <=> [Dihydrolipoyllysine-residue (2-methylpropanoyl)transferase] S-(2-methylpropanoyl)dihydrolipoyllysine + Thiamin diphosphate (R07600, EC 1.2.4.4). Catalysed by 2-oxoisovalerate dehydrogenase E1 component subunit alpha: AJGP001_08030; 2-oxoisovalerate dehydrogenase E1 component subunit beta: AJGP001_08035.
Links Thiamin diphosphate + 4-Methyl-2-oxopentanoate and 3-Methyl-1-hydroxybutyl-ThPP. 4-Methyl-2-oxopentanoate + Thiamin diphosphate <=> 3-Methyl-1-hydroxybutyl-ThPP + CO2 (R07601, EC 1.2.4.4). Catalysed by 2-oxoisovalerate dehydrogenase E1 component subunit alpha: AJGP001_08030; 2-oxoisovalerate dehydrogenase E1 component subunit beta: AJGP001_08035.
Links 3-Methyl-1-hydroxybutyl-ThPP + Enzyme N6-(lipoyl)lysine and Thiamin diphosphate + [Dihydrolipoyllysine-residue (2-methylpropanoyl)transferase] S-(3-methylbutanoyl)dihydrolipoyllysine. 3-Methyl-1-hydroxybutyl-ThPP + Enzyme N6-(lipoyl)lysine <=> [Dihydrolipoyllysine-residue (2-methylpropanoyl)transferase] S-(3-methylbutanoyl)dihydrolipoyllysine + Thiamin diphosphate (R07602, EC 1.2.4.4). Catalysed by 2-oxoisovalerate dehydrogenase E1 component subunit alpha: AJGP001_08030; 2-oxoisovalerate dehydrogenase E1 component subunit beta: AJGP001_08035.
Links Thiamin diphosphate + (S)-3-Methyl-2-oxopentanoic acid and 2-Methyl-1-hydroxybutyl-ThPP. (S)-3-Methyl-2-oxopentanoic acid + Thiamin diphosphate <=> 2-Methyl-1-hydroxybutyl-ThPP + CO2 (R07603, EC 1.2.4.4). Catalysed by 2-oxoisovalerate dehydrogenase E1 component subunit alpha: AJGP001_08030; 2-oxoisovalerate dehydrogenase E1 component subunit beta: AJGP001_08035.
Links 2-Methyl-1-hydroxybutyl-ThPP + Enzyme N6-(lipoyl)lysine and Thiamin diphosphate + [Dihydrolipoyllysine-residue (2-methylpropanoyl)transferase] S-(2-methylbutanoyl)dihydrolipoyllysine. 2-Methyl-1-hydroxybutyl-ThPP + Enzyme N6-(lipoyl)lysine <=> [Dihydrolipoyllysine-residue (2-methylpropanoyl)transferase] S-(2-methylbutanoyl)dihydrolipoyllysine + Thiamin diphosphate (R07604, EC 1.2.4.4). Catalysed by 2-oxoisovalerate dehydrogenase E1 component subunit alpha: AJGP001_08030; 2-oxoisovalerate dehydrogenase E1 component subunit beta: AJGP001_08035.
[Dihydrolipoyllysine-residue succinyltransferase] S-glutaryldihydrolipoyllysine => Enzyme N6-(dihydrolipoyl)lysine + Glutaryl-CoA. Glutaryl-CoA + Enzyme N6-(dihydrolipoyl)lysine <=> CoA + [Dihydrolipoyllysine-residue succinyltransferase] S-glutaryldihydrolipoyllysine (R02571, EC 2.3.1.61). Catalysed by 2-oxoglutarate dehydrogenase E2 component (dihydrolipoamide succinyltransferase): AJGP001_09225.
[Dihydrolipoyllysine-residue succinyltransferase] S-succinyldihydrolipoyllysine => Succinyl-CoA + Enzyme N6-(dihydrolipoyl)lysine. Succinyl-CoA + Enzyme N6-(dihydrolipoyl)lysine <=> CoA + [Dihydrolipoyllysine-residue succinyltransferase] S-succinyldihydrolipoyllysine (R02570, EC 2.3.1.61). Catalysed by 2-oxoglutarate dehydrogenase E2 component (dihydrolipoamide succinyltransferase): AJGP001_09225.
(R)-Lipoate => Lipoyl-AMP. ATP + (R)-Lipoate <=> Diphosphate + Lipoyl-AMP (R07770, EC 6.3.1.20). Catalysed by lipoate---protein ligase: AJGP001_05400.
Octanoic acid => [Lipoyl-carrier protein E2]-N6-octanoyl-L-lysine. ATP + Octanoic acid + Lipoyl-carrier protein E2 <=> [Lipoyl-carrier protein E2]-N6-octanoyl-L-lysine + AMP + Diphosphate (R12429, EC 6.3.1.20). Catalysed by lipoate---protein ligase: AJGP001_05400.
(R)-Lipoate => Lipoylprotein. ATP + (R)-Lipoate + Glycine cleavage system H <=> Lipoylprotein + AMP + Diphosphate (R12433, EC 6.3.1.20). Catalysed by lipoate---protein ligase: AJGP001_05400.
Dihydrolipoate => Dihydrolipoyl-AMP. ATP + Dihydrolipoate <=> Dihydrolipoyl-AMP + Diphosphate (R12434). Catalysed by lipoate---protein ligase: AJGP001_05400.
(R)-Lipoate => Enzyme N6-(lipoyl)lysine. ATP + (R)-Lipoate + Lipoyl-carrier protein E2 <=> Enzyme N6-(lipoyl)lysine + AMP + Diphosphate (R12449, EC 6.3.1.20). Catalysed by lipoate---protein ligase: AJGP001_05400.

## Compounds on the reference map, across all species
CO2; Ammonia; Pyruvate; Acetyl-CoA; 2-Oxoglutarate; Glycine; Thiamin diphosphate; Succinyl-CoA; Tetrahydrofolate; 3-Methyl-2-oxobutanoic acid; 5,10-Methylenetetrahydrofolate; 4-Methyl-2-oxopentanoate; 2-Oxoadipate; Glutaryl-CoA; 2-Methylpropanoyl-CoA; (S)-3-Methyl-2-oxopentanoic acid; [Protein]-S8-aminomethyldihydrolipoyllysine; Octanoyl-CoA; Lipoylprotein; Dihydrolipoate; 3-Methylbutanoyl-CoA; Dihydrolipoylprotein; 2-(alpha-Hydroxyethyl)thiamine diphosphate; 3-Carboxy-1-hydroxypropyl-ThPP; Octanoyl-[acp]; [Dihydrolipoyllysine-residue succinyltransferase] S-glutaryldihydrolipoyllysine; Octanoic acid; Enzyme N6-(lipoyl)lysine; Enzyme N6-(dihydrolipoyl)lysine; 3-Methyl-1-hydroxybutyl-ThPP; [Dihydrolipoyllysine-residue (2-methylpropanoyl)transferase] S-(3-methylbutanoyl)dihydrolipoyllysine; 2-Methyl-1-hydroxypropyl-ThPP; [Dihydrolipoyllysine-residue (2-methylpropanoyl)transferase] S-(2-methylpropanoyl)dihydrolipoyllysine; 2-Methyl-1-hydroxybutyl-ThPP; [Dihydrolipoyllysine-residue (2-methylpropanoyl)transferase] S-(2-methylbutanoyl)dihydrolipoyllysine; (S)-2-Methylbutanoyl-CoA; Lipoyl-AMP; (R)-Lipoate; [Dihydrolipoyllysine-residue succinyltransferase] S-succinyldihydrolipoyllysine; [Dihydrolipoyllysine-residue acetyltransferase] S-acetyldihydrolipoyllysine; [Glycine cleavage system H]-N6-octanoyl-L-lysine; [Lipoyl-carrier protein E2]-N6-octanoyl-L-lysine; Dihydrolipoyl-AMP; 4-Carboxy-1-hydroxybutyryl-ThPP

The pathway described above: Lipoic acid metabolism - Planococcus faecalis
KEGG pathway pfae00785
Class: Metabolism > Metabolism of cofactors and vitamins

## Modules complete in this genome
Glycine cleavage system (M00621)
Pyruvate oxidation, pyruvate => acetyl-CoA (M00307)
Lipoic acid biosynthesis, animals and bacteria, octanoyl-ACP => dihydrolipoyl-H => dihydrolipoyl-E2 (M00883)

## Related pathways
Citrate cycle (TCA cycle); Fatty acid biosynthesis; Glycine, serine and threonine metabolism; Valine, leucine and isoleucine degradation; Lysine degradation; Pyruvate metabolism
